One subsystem of AGORA2 Coprococcus comes ERR1022427, a genome-scale metabolic model of Coprococcus comes ERR1022427, version 2.01: 4 reactions and 2 genes.

- 4-Aminobutanal + H2O + NAD+ -> 4-Aminobutanoate + 2 H+ + NADH in the cytosol. Aminobutyraldehyde Dehydrogenase (EC 1.2.1.-, 1.2.1.19, 1.2.1.3), encoded by ERR1022427.contigs.RAST.CDS.2799.
- 4-Aminobutanal + H2O + NADP+ <-> 4-Aminobutanoate + 2 H+ + NADPH in the cytosol. 4-Aminobutyraldehyde:nad[c]+ oxidoreductase (EC 1.2.1.3), encoded by ERR1022427.contigs.RAST.CDS.2799.
- L-aspartate + H+ -> beta-alanine + CO2 in the cytosol. Aspartate 1-Decarboxylase (EC 4.1.1.11, 4.1.1.15), encoded by ERR1022427.contigs.RAST.CDS.2500.
- beta-Aminopropion aldehyde + H2O + NAD+ -> beta-alanine + 2 H+ + NADH in the cytosol. Beta-Aminopropion Aldehyde:NAD+ Oxidoreductase, encoded by ERR1022427.contigs.RAST.CDS.2799.

Genes: ERR1022427.contigs.RAST.CDS.2799, ERR1022427.contigs.RAST.CDS.2500

Subsystem: Beta-alanine metabolism